Chromatin organisation > post-translational histone modification > histone deacetylation > HD1 histone deacetylase family > class-I histone deacetylase activities > SNL-HDA19 histone deacetylase complex > associated component SAP18
Setaria viridis, MapMan bin assignment (PLAZA 5.0)

Identifier: 12.3.2.1.1.2.3
Parent bin: Chromatin organisation > post-translational histone modification > histone deacetylation > HD1 histone deacetylase family > class-I histone deacetylase activities > SNL-HDA19 histone deacetylase complex

Genes assigned to this bin (1):
- LOC117837524 (histone deacetylase complex subunit SAP18)
